Folate metabolism in Lactobacillus casei ERR2221304
Subsystem of AGORA2 Lactobacillus casei ERR2221304, a genome-scale metabolic model of Lactobacillus casei ERR2221304, version 2.01. It holds 13 reactions and 6 genes.
Reactions are grouped by the subsystem they have in other AGORA2 strains.

1. alkaline phosphatase (Dihydroneopterin) (AKP1), EC 3.1.3.1
   7,8-dihydroneopterin 3-triphosphate(4-) + 3 H2O => Dihydroneopterin + 2 H+ + 3 phosphate  (cytoplasm)

2. dihydroneopterin aldolase (DHNPA), EC 4.1.2.25
   Dihydroneopterin => 2-Amino-4-hydroxy-6-hydroxymethyl-7,8-dihydropteridine + glycolaldehyde  (cytoplasm)

3. dihydropteroate synthase (DHPS), EC 2.5.1.15
   2-Amino-4-hydroxy-6-hydroxymethyl-7,8-dihydropteridine + 4-Aminobenzoate => Dihydropteroate + H2O  (cytoplasm)

4. dihydrofolate synthase (DHFS), EC 6.3.2.12
   ATP + Dihydropteroate + L-glutamate => ADP + 7,8-Dihydrofolate + H+ + phosphate  (cytoplasm)
   Genes: ERR2221304.contigs.RAST.CDS.2480 and ERR2221304.contigs.RAST.CDS.2480

5. dihydrofolate reductase (DHFOR2), EC 1.5.1.3
   7,8-Dihydrofolate + NADP+ <=> Folate + NADPH  (cytoplasm)
   Genes: ERR2221304.contigs.RAST.CDS.2543

6. Dihydrofolate Reductase (DHFR), EC 1.5.1.3
   7,8-Dihydrofolate + H+ + NADPH <=> NADP+ + 5,6,7,8-Tetrahydrofolate  (cytoplasm)
   Genes: ERR2221304.contigs.RAST.CDS.2543

7. TetrahydrofolateL-glutamate gamma-ligase (ADP-forming) (FPGS_tm), EC 6.3.2.17
   ATP + L-glutamate + 5,6,7,8-Tetrahydrofolate => ADP + H+ + phosphate + Tetrahydrofolyl-[Glu](2)  (cytoplasm)
   Genes: ERR2221304.contigs.RAST.CDS.2480 and ERR2221304.contigs.RAST.CDS.2480

8. Formate-Tetrahydrofolate Ligase (FTHFL), EC 6.3.2.17
   ATP + Formate + 5,6,7,8-Tetrahydrofolate => 10-Formyltetrahydrofolate + ADP + phosphate  (cytoplasm)
   Genes: ERR2221304.contigs.RAST.CDS.2043

9. Folylpolyglutamate Synthetase (10Fthf) (FPGS7), EC 6.3.2.17
   10-Formyltetrahydrofolate + ATP + 4 L-glutamate => 10-formyltetrahydrofolate-[Glu](5) + ADP + 3 H2O + H+ + phosphate  (cytoplasm)
   Genes: ERR2221304.contigs.RAST.CDS.2480 and ERR2221304.contigs.RAST.CDS.2480

10. Methenyltetrahydrofolate Cyclohydrolase (MTHFC), EC 3.5.4.9
   H2O + 5,10-Methenyltetrahydrofolate <=> 10-Formyltetrahydrofolate + H+  (cytoplasm)
   Genes: ERR2221304.contigs.RAST.CDS.2043 or (ERR2221304.contigs.RAST.CDS.2678 and ERR2221304.contigs.RAST.CDS.2678)

11. 5-Formethyltetrahydrofolate Cyclo-Ligase (FTHFCL), EC 6.3.3.2
   5-formyltetrahydrofolate(2-) + ATP => ADP + 5,10-Methenyltetrahydrofolate + phosphate  (cytoplasm)
   Genes: ERR2221304.contigs.RAST.CDS.2355

12. Methylenetetrahydrofolate Dehydrogenase (NADP) (MTHFD), EC 1.5.1.5
   5,10-Methylenetetrahydrofolate + NADP+ <=> 5,10-Methenyltetrahydrofolate + NADPH  (cytoplasm)
   Genes: ERR2221304.contigs.RAST.CDS.2678 and ERR2221304.contigs.RAST.CDS.2678

13. methylenetetrahydrofolate reductase NADPH2 (METFR), EC 1.5.1.20
   5-Methyltetrahydrofolate + NADP+ <=> 2 H+ + 5,10-Methylenetetrahydrofolate + NADPH  (cytoplasm)
   Genes: ERR2221304.contigs.RAST.CDS.1070